# Vesicle trafficking > post-Golgi trafficking > target membrane fusion > membrane fusion complexes > Qbc-type SNARE components > SNAP25-group component

Organism: Allium sativum
Source: MapMan bin assignment (PLAZA 5.0)

Genes assigned to this bin (37):
Asa0G01292 Asa0G02924 Asa0G03043 Asa0G04821 Asa0G05690 Asa0G05691 Asa0G05692 Asa0G05693 Asa0G05855 Asa1G00819 Asa1G04849 Asa2G01639 Asa2G01640 Asa2G02461 Asa2G02960 Asa2G02961 Asa2G04116 Asa2G04683 Asa2G05055 Asa3G02086 Asa4G00267 Asa4G01956 Asa4G06250 Asa5G03889 Asa5G03890
Asa6G05327 Asa6G06179 Asa6G06766 Asa7G04388 Asa7G04389 Asa7G04504 Asa7G04505 Asa7G04856 Asa7G04857 Asa7G06405 Asa8G03703 Asa8G06280

Identifier: 22.3.5.1.3.1
Parent bin: Vesicle trafficking > post-Golgi trafficking > target membrane fusion > membrane fusion complexes > Qbc-type SNARE components
